# Terpenoid backbone biosynthesis - Malassezia sympodialis
KEGG pathway msym00900
Organism: Malassezia sympodialis (Eukaryotes > Fungi > Basidiomycetes > Malasseziomycetes)
Genes are placed on KEGG's reference pathway by orthology. The organism may not use every step.
Class: Metabolism > Metabolism of terpenoids and polyketides

Terpenoids, also known as isoprenoids, are a large class of natural products consisting of isoprene (C5) units. There are two biosynthetic pathways, the mevalonate pathway and the non-mevalonate pathway or the MEP/DOXP pathway, for the terpenoid building blocks: isopentenyl diphosphate (IPP) and dimethylallyl diphosphate (DMAPP). The action of prenyltransferases then generates higher-order building blocks: geranyl diphosphate (GPP), farsenyl diphosphate (FPP), and geranylgeranyl diphosphate (GGPP), which are the precursors of monoterpenoids (C10), sesquiterpenoids (C15), and diterpenoids (C20), respectively. Condensation of these building blocks gives rise to the precursors of sterols (C30) and carotenoids (C40). The MEP/DOXP pathway is absent in higher animals and fungi, but in green plants the MEP/DOXP and mevalonate pathways co-exist in separate cellular compartments. The MEP/DOXP pathway, operating in the plastids, is responsible for the formation of essential oil monoterpenes and linalyl acetate, some sesquiterpenes, diterpenes, and carotenoids and phytol. The mevalonate pathway, operating in the cytosol, gives rise to triterpenes, sterols, and most sesquiterpenes.

[C10-C20 isoprenoid biosynthesis, non-plant eukaryotes (module M00367, complete in this genome)]
Step 1: Dimethylallyl diphosphate + Isopentenyl diphosphate => Geranyl diphosphate. Dimethylallyl diphosphate + Isopentenyl diphosphate <=> Diphosphate + Geranyl diphosphate (R01658, EC 2.5.1.1). Catalysed by farnesyl diphosphate synthase: MSY001_1669; geranylgeranyl diphosphate synthase, type III: MSY001_3085.
Step 2: Geranyl diphosphate + Isopentenyl diphosphate => trans,trans-Farnesyl diphosphate. Geranyl diphosphate + Isopentenyl diphosphate <=> Diphosphate + trans,trans-Farnesyl diphosphate (R02003, EC 2.5.1.10). Catalysed by farnesyl diphosphate synthase: MSY001_1669; geranylgeranyl diphosphate synthase, type III: MSY001_3085.
Step 3: trans,trans-Farnesyl diphosphate + Isopentenyl diphosphate => Geranylgeranyl diphosphate. trans,trans-Farnesyl diphosphate + Isopentenyl diphosphate <=> Diphosphate + Geranylgeranyl diphosphate (R02061, EC 2.5.1.29). Catalysed by geranylgeranyl diphosphate synthase, type III: MSY001_3085.

[C5 isoprenoid biosynthesis, mevalonate pathway (module M00095, partly present)]
Step 1: Acetyl-CoA <=> Acetoacetyl-CoA. 2 Acetyl-CoA <=> CoA + Acetoacetyl-CoA (R00238, EC 2.3.1.9). Catalysed by acetyl-CoA C-acetyltransferase: MSY001_3446.
Step 2: Acetoacetyl-CoA + Acetyl-CoA => (S)-3-Hydroxy-3-methylglutaryl-CoA. (S)-3-Hydroxy-3-methylglutaryl-CoA + CoA <=> Acetyl-CoA + H2O + Acetoacetyl-CoA (R01978, EC 2.3.3.10). Catalysed by hydroxymethylglutaryl-CoA synthase: MSY001_3070.
Step 3: (S)-3-Hydroxy-3-methylglutaryl-CoA => (R)-Mevalonate. (R)-Mevalonate + CoA + 2 NADP+ <=> (S)-3-Hydroxy-3-methylglutaryl-CoA + 2 NADPH + 2 H+ (R02082, EC 1.1.1.34). Catalysed by hydroxymethylglutaryl-CoA reductase (NADPH): MSY001_1360.
Step 4: (R)-Mevalonate => (R)-5-Phosphomevalonate. Reaction R02245. No gene is listed for this step.
Step 5: (R)-5-Phosphomevalonate => (R)-5-Diphosphomevalonate. Reaction R03245. No gene is listed for this step.
Step 6: (R)-5-Diphosphomevalonate => Isopentenyl diphosphate. ATP + (R)-5-Diphosphomevalonate <=> ADP + Orthophosphate + Isopentenyl diphosphate + CO2 (R01121, EC 4.1.1.33). Catalysed by diphosphomevalonate decarboxylase: MSY001_2532.
Step 7: Isopentenyl diphosphate <=> Dimethylallyl diphosphate (R01123, EC 5.3.3.2). Catalysed by isopentenyl-diphosphate Delta-isomerase: MSY001_1029.

[Further reactions]
  trans,trans-Farnesyl diphosphate => ditrans,polycis-Polyprenyl diphosphate. trans,trans-Farnesyl diphosphate + n Isopentenyl diphosphate <=> ditrans,polycis-Polyprenyl diphosphate + n Diphosphate (R05556, EC 2.5.1.87). Catalysed by ditrans,polycis-polyprenyl diphosphate synthase: MSY001_0938.
  trans,trans-Farnesyl diphosphate => all-trans-Hexaprenyl diphosphate. trans,trans-Farnesyl diphosphate + 3 Isopentenyl diphosphate <=> all-trans-Hexaprenyl diphosphate + 3 Diphosphate (R09245, EC 2.5.1.83). Catalysed by hexaprenyl diphosphate synthase: MSY001_0654.
  trans,trans-Farnesyl diphosphate => S-Farnesyl protein. trans,trans-Farnesyl diphosphate + Protein-cysteine <=> S-Farnesyl protein + Diphosphate (R09844, EC 2.5.1.58). Catalysed by protein farnesyltransferase subunit beta: MSY001_1834.
  S-Farnesyl protein => Protein C-terminal S-farnesyl-L-cysteine. S-Farnesyl protein + H2O <=> Protein C-terminal S-farnesyl-L-cysteine + Peptide (R09845, EC 3.4.24.84). Catalysed by STE24 endopeptidase: MSY001_2420; intramembrane prenyl-peptidase: MSY001_1585.
  Protein C-terminal S-farnesyl-L-cysteine => Protein C-terminal S-farnesyl-L-cysteine methyl ester. S-Adenosyl-L-methionine + Protein C-terminal S-farnesyl-L-cysteine <=> S-Adenosyl-L-homocysteine + Protein C-terminal S-farnesyl-L-cysteine methyl ester (R04496, EC 2.1.1.100). Catalysed by protein-S-isoprenylcysteine O-methyltransferase: MSY001_2751.
  Geranylgeranyl diphosphate => all-trans-Hexaprenyl diphosphate. Geranylgeranyl diphosphate + 2 Isopentenyl diphosphate <=> all-trans-Hexaprenyl diphosphate + 2 Diphosphate (R09246, EC 2.5.1.82). Catalysed by hexaprenyl diphosphate synthase: MSY001_0654.

[Compounds on the reference map, across all species]
Pyruvate; Acetyl-CoA; D-Glyceraldehyde 3-phosphate; Isopentenyl diphosphate; Dimethylallyl diphosphate; Acetoacetyl-CoA; Geranyl diphosphate; Geranylgeranyl diphosphate; (S)-3-Hydroxy-3-methylglutaryl-CoA; (R)-Mevalonate; trans,trans-Farnesyl diphosphate; (R)-5-Phosphomevalonate; (2E,6E)-Farnesol; (R)-5-Diphosphomevalonate; all-trans-Hexaprenyl diphosphate; cis-1,4-Polyisoprene; 2-trans,6-trans-Farnesal; all-trans-Nonaprenyl diphosphate; all-trans-Octaprenyl diphosphate; all-trans-Heptaprenyl diphosphate; Protein C-terminal S-farnesyl-L-cysteine; di-trans,poly-cis-Undecaprenyl diphosphate; Protein C-terminal S-farnesyl-L-cysteine methyl ester; Phytyl diphosphate; ditrans,polycis-Polyprenyl diphosphate; Polyprenol; 2-C-Methyl-D-erythritol 4-phosphate; 4-(Cytidine 5'-diphospho)-2-C-methyl-D-erythritol; 2-Phospho-4-(cytidine 5'-diphospho)-2-C-methyl-D-erythritol; 1-Deoxy-D-xylulose 5-phosphate; 2-C-Methyl-D-erythritol 2,4-cyclodiphosphate; 1-Hydroxy-2-methyl-2-butenyl 4-diphosphate; Isoprene; 2-cis,6-trans-Farnesyl diphosphate; all-trans-Decaprenyl diphosphate; trans,octacis-Decaprenyl diphosphate; Farnesylcysteine; 2-cis,6-cis-Farnesyl diphosphate; tritrans,heptacis-Undecaprenyl diphosphate; trans,polycis-Polyprenyl diphosphate; S-Farnesyl protein; trans,trans-Farnesyl phosphate; Isopentenyl phosphate; (R)-Mevalonate 3-phosphate; (R)-Mevalonate 3,5-bisphosphate; trans-Anhydromevalonate 5-phosphate

[Modules complete in this genome]
  C10-C20 isoprenoid biosynthesis, non-plant eukaryotes (M00367)

[Related pathways]
  Glycolysis / Gluconeogenesis; Steroid biosynthesis; Ubiquinone and other terpenoid-quinone biosynthesis; Cysteine and methionine metabolism; N-Glycan biosynthesis; Sesquiterpenoid and triterpenoid biosynthesis
